Lipid A biosynthesis in Thiomonas intermedia ATCC 15466

Genome GCF_002028405.1 (Betaproteobacteria); 9 of 9 orthologous groups present.

- LpxA, Acyl-[acyl carrier protein]--UDP-N-acetylglucosamine O-acyltransferase (COG1043; EC 2.3.1.129): BVH73_RS02375 (WP_079415752.1, 263 aa)
  a (3R)-hydroxyacyl-[ACP] + UDP-N-acetyl-alpha-D-glucosamine = a UDP-3-O-[(3R)-3-hydroxyacyl]-N-acetyl-alpha-D-glucosamine + holo-[ACP]
- LpxC, UDP-3-O-acyl-N-acetylglucosamine deacetylase (COG0774; EC 3.5.1.108): BVH73_RS05665 (WP_079416871.1, 308 aa)
  a UDP-3-O-[(3R)-3-hydroxyacyl]-N-acetyl-alpha-D-glucosamine + H2O = a UDP-3-O-[(3R)-3-hydroxyacyl]-alpha-D-glucosamine + acetate
- LpxD, UDP-3-O-[3-hydroxymyristoyl] glucosamine N-acyltransferase (COG1044; EC 2.3.1.191): BVH73_RS02385 (WP_079415757.1, 351 aa)
  a UDP-3-O-[(3R)-3-hydroxyacyl]-alpha-D-glucosamine + a (3R)-hydroxyacyl-[ACP] = a UDP-2-N,3-O-bis[(3R)-3-hydroxyacyl]-alpha-D-glucosamine + holo-[ACP] + H(+)
- LpxB, Lipid A disaccharide synthetase (COG0763; EC 2.4.1.182): BVH73_RS02370 (WP_079415750.1, 379 aa)
  a lipid X + a UDP-2-N,3-O-bis[(3R)-3-hydroxyacyl]-alpha-D-glucosamine = a lipid A disaccharide + UDP + H(+)
- LpxK, Tetraacyldisaccharide-1-P 4'-kinase (Lipid A 4'-kinase) (COG1663; EC 2.7.1.130): BVH73_RS13925 (WP_079419628.1, 349 aa)
  a lipid A disaccharide + ATP = a lipid IVA + ADP + H(+)
- KdsA, 3-deoxy-D-manno-octulosonic acid (KDO) 8-phosphate synthase (COG2877; EC 2.5.1.55): BVH73_RS11905 (WP_079418946.1, 288 aa)
  D-arabinose 5-phosphate + phosphoenolpyruvate + H2O = 3-deoxy-alpha-D-manno-2-octulosonate-8-phosphate + phosphate
- KdsB, CMP-2-keto-3-deoxyoctulosonic acid synthetase (COG1212; EC 2.7.7.38): BVH73_RS13935 (WP_079419632.1, 265 aa)
  3-deoxy-alpha-D-manno-oct-2-ulosonate + CTP = CMP-3-deoxy-beta-D-manno-octulosonate + diphosphate
- KdtA, 3-deoxy-D-manno-octulosonic-acid transferase (COG1519; EC 2.4.99.12;EC 2.4.99.13): BVH73_RS12705 (WP_079419207.1, 433 aa)
  a lipid IVA + CMP-3-deoxy-beta-D-manno-octulosonate = an alpha-Kdo-(2->6)-lipid IVA + CMP + H(+); an alpha-Kdo-(2->6)-lipid IVA + CMP-3-deoxy-beta-D-manno-octulosonate = an alpha-Kdo-(2->4)-alpha-Kdo-(2->6)-lipid IVA + CMP + H(+)
- LpxP, Palmitoleoyl-ACP: Kdo2-lipid-IV acyltransferase (COG1560; EC 2.3.1.242): BVH73_RS12275 (WP_079419063.1, 301 aa), BVH73_RS12280 (WP_079419065.1, 291 aa)
  (9Z)-hexadecenoyl-[ACP] + alpha-Kdo-(2->4)-alpha-Kdo-(2->6)-lipid IVA (E. coli) = (9Z)-hexadecenoyl-(Kdo)2-lipid IVA (E. coli) + holo-[ACP]
